Erythritol degradation in Ketogulonicigenium vulgare WSH-001

Class: Carbohydrate metabolism. Proteins placed by automatic annotation (unreviewed entries).

Member: L-erythrulose-1-phosphate isomerase (EC 5.3.1.33). Genes: tpiA (KVU_0894, F9Y5I0)
  L-erythrulose 1-phosphate = D-erythrulose 4-phosphate [RHEA:49588]
